type I lipoteichoic acid biosynthesis (S. aureus) in Chlorella ohadii
Subsystem of Chlorella Ohadii GEM (fayazsoleymani/c_ohadii_GEM), a genome-scale metabolic model of Chlorella ohadii. It holds 5 reactions and 10 genes.
The model file names no subsystems; reactions are grouped by the subsystem or pathway that their identifiers have in BiGG, VMH, KEGG or MetaCyc, so a group may be only a fragment of its pathway.

reaction | equation | compartment | EC | gene rule | PMID
arm_CDPDIGLYSYN-RXN: phosphatidate cytidylyltransferase;CTP:phosphatidate cytidyltransferase;CDP-diacylglycerol synthase | CTP [endoplasmicReticulum] + L-PHOSPHATIDATE [endoplasmicReticulum] + H+ [endoplasmicReticulum] → pmet_CDPDIGLYSYN-RXN [0] | several | 2.7.7.41 | KAI7843445.1 or KAI7835882.1 or KAI7838586.1 | -
2.7.7.13-RXN: GDP-D-mannose pyrophosphorylase;mannose-1-phosphate-guanyltransferase;mannose-1-phosphate guanylyltransferase | GTP [cytoplasm] + alpha-D-mannose 1-phosphate [cytoplasm] + H+ [cytoplasm] + 3.28897e-05 prot_KAI7843054.1 [0] → GDP-alpha-D-mannose [cytoplasm] + diphosphate [cytoplasm] | several | 2.7.7.13 | KAI7837580.1 | -
RXN0-6562: 3-phosphohydroxypyruvate phosphatase | 3-phosphooxypyruvate + H2O → phosphate + hydroxypyruvate | endoplasmicReticulum | - | KAI7842979.1 | -
RXN-7811: phlorisovalerophenone prenyltransferase;phlorisovalerophenone dimethylallyltransferase | phlorisovalerophenone + prenyl diphosphate → 4-prenylphlorisovalerophenone + H+ + diphosphate | chloroplast | 2.5.1.136 | KAI7839417.1 | -
RXN-2001: cinnamate:CoA ligase;trans-cinnamate:CoA ligase | CoA + cinnamate + ATP → AMP + cinnamoyl-CoA + diphosphate | cytoplasm | - | KAI7843602.1 or KAI7846029.1 or KAI7840018.1 or KAI7843215.1 | -